Organism: Skermanella stibiiresistens SB22. Proteins placed by automatic annotation (unreviewed entries).

Member: magnesium chelatase (EC 6.6.1.1). Genes: N825_31910 (W9GQ54)
  protoporphyrin IX + Mg(2+) + ATP + H2O = Mg-protoporphyrin IX + ADP + phosphate + 3 H(+) [RHEA:13961]
Other members. Genes: N825_05295 (W9H473), N825_05300 (W9H6W9)

Pathway: bacteriochlorophyll biosynthesis (porphyrin-containing compound metabolism) in Skermanella stibiiresistens SB22.
